Target: Rbm6
Organism: Mus musculus (translated from human by orthology)
Evidence: text mining, prediction, high-throughput screens or automatic expansion of pathway diagrams; not curated as such by hand
Identifier: A0A0A6YXE2

Text-mined or predicted regulation:
- Cdk1 (Cyclin-dependent kinase 1) acts on Rbm6 [NetworKIN; PMID 17570479]
- Transcription factors without a cited paper, each regulates transcription of Rbm6: Cebpa, Ctcf, E2f1, E2f4, Egr1, Ets1, Fos, Mitf, Stat1, Tal1 [PAZAR, DoRothEA confidence D]; Prdm1, Srebf1, Thap11 [ReMap, DoRothEA confidence D]; Tcf4 [ENCODE-proximal]